Solute transport > primary active transport > V-type ATPase complex > peripheral V1 subcomplex > subunit B
Cardamine hirsuta, MapMan bin assignment (PLAZA 5.0)

Identifier: 24.1.1.2.2
Parent bin: Solute transport > primary active transport > V-type ATPase complex > peripheral V1 subcomplex

Genes assigned to this bin (3):
- CARHR020750
- CARHR069560
- CARHR294240
